RNA biosynthesis > RNA polymerase II-dependent transcription > transcription elongation > PAF1C transcription initiation and elongation complex > component ELF7/PAF1
Saccharum spontaneum, MapMan bin assignment (PLAZA 5.0)

Identifier: 15.3.5.1.1
Parent bin: RNA biosynthesis > RNA polymerase II-dependent transcription > transcription elongation > PAF1C transcription initiation and elongation complex

Genes assigned to this bin (6):
Sspon.06G0010180-1T, Sspon.06G0010180-1P, Sspon.06G0010180-1A, Sspon.06G0010180-2P, Sspon.06G0010180-2B, Sspon.06G0010180-4D
